Chorismate biosynthesis in Candidatus Pseudoramibacter fermentans

Class: Metabolic intermediate biosynthesis. Proteins placed by automatic annotation (unreviewed entries).

Sub-pathway: chorismate from D-erythrose 4-phosphate and phosphoenolpyruvate
Step 1 of 7: 3-deoxy-7-phosphoheptulonate synthase (EC 2.5.1.54). Genes: FRC53_04495 (A0A6L5GRC2)
  D-erythrose 4-phosphate + phosphoenolpyruvate + H2O = 7-phospho-2-dehydro-3-deoxy-D-arabino-heptonate + phosphate [RHEA:14717]
Step 2 of 7: 3-dehydroquinate synthase (EC 4.2.3.4). Genes: aroB (FRC53_04430, A0A6L5GQY8)
  7-phospho-2-dehydro-3-deoxy-D-arabino-heptonate = 3-dehydroquinate + phosphate [RHEA:21968]
Step 4 of 7: shikimate dehydrogenase (NADP(+)) (EC 1.1.1.25); quinate/shikimate dehydrogenase [NAD(P)(+)] (EC 1.1.1.282); quinate/shikimate dehydrogenase (NAD(+)) (EC 1.1.1.24). Genes: aroE (FRC53_03150, A0A6L5GR87)
  shikimate + NADP(+) = 3-dehydroshikimate + NADPH + H(+) [RHEA:17737]
  L-quinate + NAD(+) = 3-dehydroquinate + NADH + H(+) [RHEA:22364]
  shikimate + NAD(+) = 3-dehydroshikimate + NADH + H(+) [RHEA:17741]
Step 5 of 7: shikimate kinase (EC 2.7.1.71). Genes: aroK (FRC53_03800, A0A6L5GQY4)
  shikimate + ATP = 3-phosphoshikimate + ADP + H(+) [RHEA:13121]
Step 6 of 7: 3-phosphoshikimate 1-carboxyvinyltransferase (EC 2.5.1.19). Genes: aroA (FRC53_04435, A0A6L5GRZ6)
  3-phosphoshikimate + phosphoenolpyruvate = 5-O-(1-carboxyvinyl)-3-phosphoshikimate + phosphate [RHEA:21256]
Step 7 of 7: chorismate synthase (EC 4.2.3.5). Genes: aroC (FRC53_04440, A0A6L5GR14)
  5-O-(1-carboxyvinyl)-3-phosphoshikimate = chorismate + phosphate [RHEA:21020]
